MapMan bin: Clade-specific metabolism > Brassicaceae > glucosinolate biosynthesis > gamma-glutamyl peptidase
Species: Capsicum annuum
Database: MapMan bin assignment (PLAZA 5.0)
Identifier: 30.1.1.7
Parent bin: Clade-specific metabolism > Brassicaceae > glucosinolate biosynthesis

Genes assigned to this bin (2):
- CAN.G1190.13
- CAN.G504.83
